Organism: Marchantia polymorpha
Source: MapMan bin assignment (MapMan store resource 538)

Genes assigned to this bin (1):
- mapoly0002s0140

MapMan bin: Protein biosynthesis > ribosome biogenesis > small ribosomal subunit (SSU) > SSU proteome > component eS19
Identifier: 17.1.3.1.24
Parent bin: Protein biosynthesis > ribosome biogenesis > small ribosomal subunit (SSU) > SSU proteome
